# Thiamine metabolism - Leifsonia sp. PS1209
KEGG pathway leif00730
Organism: Leifsonia sp. PS1209 (Prokaryotes > Bacteria > Actinomycetota > Leifsonia)
Derived from the reference map by orthology, which does not show that the pathway is active here.
Only part of this genome's gene assignments is listed here.
Class: Metabolism > Metabolism of cofactors and vitamins

Reactions:
* Thiamin monophosphate => Thiamin diphosphate. ATP + Thiamin monophosphate <=> ADP + Thiamin diphosphate (R00617, EC 2.7.4.16). Catalysed by thiamine-monophosphate kinase: thiL (HF024_08345).
* Thiamin monophosphate => Thiamine. Thiamin monophosphate + H2O <=> Thiamine + Orthophosphate (R02135, EC 3.1.3.100). Catalysed by ribosome biogenesis GTPase / thiamine phosphate phosphatase: rsgA (HF024_02985), rsgA (HF024_05445).
* Thiamin diphosphate => Thiamin monophosphate. Thiamin diphosphate + H2O <=> Thiamin monophosphate + Orthophosphate (R00615, EC 3.6.1.-). Catalysed by ribosome biogenesis GTPase / thiamine phosphate phosphatase: rsgA.
